Tryptophan metabolism in Escherichia coli ERR2221401
Subsystem of AGORA2 Escherichia coli ERR2221401, a genome-scale metabolic model of Escherichia coli ERR2221401, version 2.01. It holds 11 reactions and 9 genes.

1. Acetyl Coenzyme A C-Acetyltransferase (ACACT1r), EC 2.3.1.9
   2 Acetyl-CoA ⇌ Acetoacetyl-CoA + CoA  (cytosol)
   Genes: (ERR2221401.contigs.RAST.CDS.4271 or ERR2221401.contigs.RAST.CDS.3457 or ERR2221401.contigs.RAST.CDS.4149) or (ERR2221401.contigs.RAST.CDS.2116 or ERR2221401.contigs.RAST.CDS.3457 or ERR2221401.contigs.RAST.CDS.4271 or ERR2221401.contigs.RAST.CDS.4149)
   Rhea 21039; KEGG R00238; MetaNetX MNXR95194

2. anthranilate synthase (ANS), EC 4.1.3.27
   chorismate + L-glutamine → anthranilate + L-glutamate + H+ + Pyruvate  (cytosol)
   Genes: ERR2221401.contigs.RAST.CDS.1318 and ERR2221401.contigs.RAST.CDS.1317
   MetaNetX MNXR32743

3. anthranilate phosphoribosyltransferase (ANPRT), EC 2.4.2.18
   anthranilate + 5-Phospho-alpha-D-ribose 1-diphosphate → Diphosphate + N-(5-Phospho-D-ribosyl)anthranilate  (cytosol)
   Genes: ERR2221401.contigs.RAST.CDS.1318
   MetaNetX MNXR68365

4. phosphoribosylanthranilate isomerase (PRAI), EC 5.3.1.24
   N-(5-Phospho-D-ribosyl)anthranilate ⇌ 1-(2-Carboxyphenylamino)-1-deoxy-D-ribulose 5-phosphate  (cytosol)
   Genes: ERR2221401.contigs.RAST.CDS.1319
   MetaNetX MNXR4422

5. indole-3-glycerol-phosphate synthase (IGPS), EC 4.1.1.48
   1-(2-Carboxyphenylamino)-1-deoxy-D-ribulose 5-phosphate + H+ → C-(3-Indolyl)-glycerol 3-phosphate + CO2 + H2O  (cytosol)
   Genes: ERR2221401.contigs.RAST.CDS.1319
   MetaNetX MNXR3091

6. tryptophan synthase (indoleglycerol phosphate) (TRPS1), EC 4.2.1.20
   C-(3-Indolyl)-glycerol 3-phosphate + L-serine → Glyceraldehyde 3-phosphate + H2O + L-tryptophan  (cytosol)
   Genes: ERR2221401.contigs.RAST.CDS.1321 and ERR2221401.contigs.RAST.CDS.1320
   MetaNetX MNXR7565

7. (1S,2R)-1-C-(indol-3-yl)glycerol 3-phosphate (TRPS3r), EC 4.2.1.20
   C-(3-Indolyl)-glycerol 3-phosphate ⇌ Glyceraldehyde 3-phosphate + Indole  (cytosol)
   Genes: ERR2221401.contigs.RAST.CDS.1321 and ERR2221401.contigs.RAST.CDS.1320
   MetaNetX MNXR9546

8. tryptophan synthase (indole) (TRPS2), EC 4.2.1.122, 4.2.1.20
   Indole + L-serine → H2O + L-tryptophan  (cytosol)
   Genes: ERR2221401.contigs.RAST.CDS.1321 and ERR2221401.contigs.RAST.CDS.1320

9. Tryptophan 2-monooxygenase (L_TRPCOO), EC 1.13.12.3
   O2 + L-tryptophan → CO2 + H2O + Indole-3-acetamide  (cytosol)
   MetaNetX MNXR7538

10. Tryptophanase (L-tryptophan) irreversible (TRPAS2i)
   H2O + L-tryptophan → Indole + Ammonium + Pyruvate  (cytosol)

11. anthranilate synthase 2 (ANS2), EC 4.1.3.27
   chorismate + Ammonium → anthranilate + H2O + H+ + Pyruvate  (cytosol)
   Genes: ERR2221401.contigs.RAST.CDS.1318 and ERR2221401.contigs.RAST.CDS.1317
   MetaNetX MNXR81688

Genes: ERR2221401.contigs.RAST.CDS.4271, ERR2221401.contigs.RAST.CDS.3457, ERR2221401.contigs.RAST.CDS.4149, ERR2221401.contigs.RAST.CDS.2116, ERR2221401.contigs.RAST.CDS.1318, ERR2221401.contigs.RAST.CDS.1317, ERR2221401.contigs.RAST.CDS.1319, ERR2221401.contigs.RAST.CDS.1321, ERR2221401.contigs.RAST.CDS.1320